Organism: Modicisalibacter muralis. Proteins placed by automatic annotation (unreviewed entries).

Sub-pathway: L-seryl-tRNA(Sec) from L-serine and tRNA(Sec)
Step 1 of 1: serine--tRNA ligase (EC 6.1.1.11). Genes: serS (SAMN05661010_02449, A0A1G9MFG1)
  tRNA(Ser) + L-serine + ATP = L-seryl-tRNA(Ser) + AMP + diphosphate + H(+) [RHEA:12292]
  tRNA(Sec) + L-serine + ATP = L-seryl-tRNA(Sec) + AMP + diphosphate + H(+) [RHEA:42580]

Pathway: selenocysteinyl-tRNA(Sec) biosynthesis (aminoacyl-trna biosynthesis) in Modicisalibacter muralis.
